Organism: Blastococcus colisei. Proteins placed by automatic annotation (unreviewed entries).

Sub-pathway: phosphatidylethanolamine from CDP-diacylglycerol
Step 2 of 2: phosphatidylserine decarboxylase (EC 4.1.1.65). Genes: psd (FHU33_1030, A0A543PC38)
  a 1,2-diacyl-sn-glycero-3-phospho-L-serine + H(+) = a 1,2-diacyl-sn-glycero-3-phosphoethanolamine + CO2 [RHEA:20828]

Pathway: phosphatidylethanolamine biosynthesis (phospholipid metabolism) in Blastococcus colisei.
